Carbohydrate metabolism > nucleotide sugar biosynthesis > nucleotide rhamnose biosynthesis > dTDP-rhamnose synthase (NRS-ER)
Panicum hallii, MapMan bin assignment (PLAZA 5.0)

Identifier: 3.13.6.2
Parent bin: Carbohydrate metabolism > nucleotide sugar biosynthesis > nucleotide rhamnose biosynthesis

Genes assigned to this bin (1):
- Pahal.1G347000
